Malonyl-CoA biosynthesis in Dyadobacter psychrophilus

Class: Lipid metabolism. Proteins placed by automatic annotation (unreviewed entries).

Sub-pathway: malonyl-CoA from acetyl-CoA
Step 1 of 1: biotin carboxylase (EC 6.3.4.14). Genes: SAMN05660293_04801 (A0A1T5H3P3)
  N(6)-biotinyl-L-lysyl-[protein] + hydrogencarbonate + ATP = N(6)-carboxybiotinyl-L-lysyl-[protein] + ADP + phosphate + H(+) [RHEA:13501]
Step 1 of 1: acetyl-CoA carboxytransferase (EC 2.1.3.15). Genes: accA (SAMN05660293_00534, A0A1T5BR60), accD (SAMN05660293_04173, A0A1T5GNC4)
  N(6)-carboxybiotinyl-L-lysyl-[protein] + acetyl-CoA = N(6)-biotinyl-L-lysyl-[protein] + malonyl-CoA [RHEA:54728]
